Organism: Cinclus mexicanus. Proteins placed by automatic annotation (unreviewed entries).

Member: NADP-retinol dehydrogenase (EC 1.1.1.300). Genes: Rdh10 (CINMEX_R09718, A0A7L2JST8)
  all-trans-retinol + NADP(+) = all-trans-retinal + NADPH + H(+) [RHEA:25033]

Pathway: retinol metabolism (cofactor metabolism) in Cinclus mexicanus.
